Drought escape (DE) via ABA-independent pathway

Organism: Oryza longistaminata
Source: Plant Reactome R-OLO-9928946

Inferred computationally, by protein orthology, from the curated rice pathway; names of forms and residue numbers follow that pathway's proteins.

Parent pathway: Mild drought

Steps (the source gives no order; links and order are inferred where one step's product is used by another):

1. Expression of ELF3 (ABA-independent)
Outputs: KN539267.1_FG020
Compartment: nucleoplasm
Leads to: step 2

2. Expression of PRR37 (ABA-independent)
Outputs: KN538721.1_FG059
Compartment: nucleoplasm
Inhibited by: Mild drought [cytosol] | KN539267.1_FG020
Leads to: step 4, step 5

3. Expression of OsGI (ABA-independent)
Outputs: KN541104.1_FG001
Compartment: nucleoplasm
Activators (+): Mild drought [cytosol]
Leads to: step 4, step 5

4. Expression of Ehd1 (ABA-independent)
Outputs: KN538862.1_FG004
Compartment: nucleoplasm
Activators (+): KN541104.1_FG001
Inhibited by: KN538721.1_FG059
Leads to: step 6

5. Expression of Hd1 (ABA-independent)
Outputs: KN540737.1_FG003
Compartment: nucleoplasm
Activators (+): KN538721.1_FG059
Inhibited by: KN541104.1_FG001
Leads to: step 6

6. Expression of florigens (ABA-independent)
Outputs: KN538819.1_FG007
Compartment: nucleoplasm
Activators (+): KN538862.1_FG004
Inhibited by: KN540737.1_FG003

Genes (6): KN538721.1_FG059, KN538819.1_FG007, KN538862.1_FG004, KN539267.1_FG020, KN540737.1_FG003, KN541104.1_FG001